Pentose phosphate pathway - Companilactobacillus allii
KEGG pathway lalw00030
Organism: Companilactobacillus allii (Prokaryotes > Bacteria > Bacilli > Companilactobacillus)
Projected from a reference pathway through KEGG orthologs, so not all of it need apply to this organism.
Only part of this genome's gene assignments is listed here.
Class: Metabolism > Carbohydrate metabolism

## Pentose phosphate pathway, oxidative phase, glucose-6P => ribulose-5P (module M00006, complete in this genome)
1. beta-D-Glucose 6-phosphate => D-Glucono-1,5-lactone 6-phosphate. beta-D-Glucose 6-phosphate + NADP+ <=> D-Glucono-1,5-lactone 6-phosphate + NADPH + H+ (R02736, EC 1.1.1.363, 1.1.1.49). Catalysed by glucose-6-phosphate 1-dehydrogenase: BTM29_00165. Alternatively: beta-D-Glucose 6-phosphate + NAD+ <=> D-Glucono-1,5-lactone 6-phosphate + NADH + H+ (R10907, EC 1.1.1.363). Catalysed by glucose-6-phosphate 1-dehydrogenase: BTM29_00165.
2. D-Glucono-1,5-lactone 6-phosphate => 6-Phospho-D-gluconate. D-Glucono-1,5-lactone 6-phosphate + H2O <=> 6-Phospho-D-gluconate (R02035, EC 3.1.1.31). Catalysed by 6-phosphogluconolactonase: BTM29_06835.
3. 6-Phospho-D-gluconate => D-Ribulose 5-phosphate. 6-Phospho-D-gluconate + NADP+ <=> D-Ribulose 5-phosphate + CO2 + NADPH + H+ (R01528, EC 1.1.1.44). Catalysed by 6-phosphogluconate dehydrogenase: BTM29_05330, BTM29_08285, BTM29_11995. Alternatively: 6-Phospho-D-gluconate + NAD+ <=> D-Ribulose 5-phosphate + CO2 + NADH + H+ (R10221, EC 1.1.1.343). Catalysed by 6-phosphogluconate dehydrogenase: BTM29_05330, BTM29_08285, BTM29_11995.

## Further reactions
  D-Fructose 6-phosphate <=> alpha-D-Glucose 6-phosphate. alpha-D-Glucose 6-phosphate <=> D-Fructose 6-phosphate (R13199, EC 5.3.1.9). Catalysed by glucose-6-phosphate isomerase: pgi (BTM29_12150).
  alpha-D-Glucose 6-phosphate <=> beta-D-Glucose 6-phosphate (R02739, EC 5.3.1.9). Catalysed by glucose-6-phosphate isomerase: pgi.
  D-Fructose 1,6-bisphosphate <=> D-Glyceraldehyde 3-phosphate. D-Fructose 1,6-bisphosphate <=> Glycerone phosphate + D-Glyceraldehyde 3-phosphate (R01068, EC 4.1.2.13). Catalysed by fructose-bisphosphate aldolase, class II: BTM29_02085.
  alpha-D-Glucose 6-phosphate <=> beta-D-Fructose 6-phosphate (R02740, EC 5.3.1.9). Catalysed by glucose-6-phosphate isomerase: pgi.
  D-Ribose <=> D-Ribose 5-phosphate. ATP + D-Ribose <=> ADP + D-Ribose 5-phosphate (R01051, EC 2.7.1.15). Catalysed by ribokinase: BTM29_05905.
  Deoxyribose <=> 2-Deoxy-D-ribose 5-phosphate. 2-Deoxy-D-ribose 5-phosphate + ADP <=> Deoxyribose + ATP (R02750, EC 2.7.1.15). Catalysed by ribokinase: BTM29_05905.

## Modules complete in this genome
  Formaldehyde assimilation, ribulose monophosphate pathway (M00345)
  Pentose phosphate pathway, oxidative phase, glucose-6P => ribulose-5P (M00006)
